A KEGG organism pathway
Organism: Penicillium rubens (Eukaryotes > Fungi > Ascomycetes > Eurotiomycetes)
Projected from a reference pathway through KEGG orthologs, so not all of it need apply to this organism.

Reaction sequence 1 (genes listed for only part of it):
1) L-Tryptophan => L-Formylkynurenine. L-Tryptophan + Oxygen <=> L-Formylkynurenine (R00678, EC 1.13.11.52). Catalysed by indoleamine 2,3-dioxygenase: N7525_002475, N7525_005148, N7525_007796.
2) L-Formylkynurenine => L-Kynurenine. Reaction R01959. No gene is listed for this step.
3) L-Kynurenine => 3-Hydroxy-L-kynurenine. L-Kynurenine + Oxygen + NADPH + H+ <=> 3-Hydroxy-L-kynurenine + NADP+ + H2O (R01960, EC 1.14.13.9). Catalysed by kynurenine 3-monooxygenase: N7525_000436.
4) 3-Hydroxy-L-kynurenine => 3-Hydroxyanthranilate. 3-Hydroxy-L-kynurenine + H2O <=> 3-Hydroxyanthranilate + L-Alanine (R02668, EC 3.7.1.3). Catalysed by kynureninase: N7525_005147.
5) 3-Hydroxyanthranilate => 2-Amino-3-carboxymuconate semialdehyde. 3-Hydroxyanthranilate + Oxygen <=> 2-Amino-3-carboxymuconate semialdehyde (R02665, EC 1.13.11.6). Catalysed by 3-hydroxyanthranilate 3,4-dioxygenase: N7525_008683, N7525_009330.
6) 2-Amino-3-carboxymuconate semialdehyde => 2-Aminomuconate semialdehyde. 2-Amino-3-carboxymuconate semialdehyde <=> 2-Aminomuconate semialdehyde + CO2 (R04323, EC 4.1.1.45). Catalysed by aminocarboxymuconate-semialdehyde decarboxylase: N7525_008682.
7) 2-Aminomuconate semialdehyde => 2-Aminomuconate. 2-Aminomuconate semialdehyde + NAD+ + H2O <=> 2-Aminomuconate + H+ + NADH (R03889, EC 1.2.1.32). Catalysed by aminomuconate-semialdehyde dehydrogenase: N7525_008681, N7525_011249.

Further reactions:
5-Hydroxy-L-tryptophan => Serotonin. 5-Hydroxy-L-tryptophan <=> Serotonin + CO2 (R02701, EC 4.1.1.28). Catalysed by aromatic-L-amino-acid/L-tryptophan decarboxylase: N7525_000023.
L-Tryptophan => Tryptamine. L-Tryptophan <=> Tryptamine + CO2 (R00685, EC 4.1.1.105, 4.1.1.28). Catalysed by aromatic-L-amino-acid/L-tryptophan decarboxylase: N7525_000023.
3-Hydroxyanthranilate => Cinnavalininate. 2 3-Hydroxyanthranilate + 4 Oxygen <=> Cinnavalininate + 2 Superoxide + 2 Hydrogen peroxide + 2 H+ (R02670, EC 1.11.1.21, 1.11.1.6). Catalysed by catalase: N7525_002101, N7525_002542, N7525_003536, N7525_004249, N7525_009044, N7525_010571, N7525_011112; catalase-peroxidase: N7525_001229.
Indole-3-acetaldehyde => Indole-3-acetate. Indole-3-acetaldehyde + NAD+ + H2O <=> Indole-3-acetate + NADH + H+ (R02678, EC 1.2.1.3). Catalysed by aldehyde dehydrogenase (NAD+): N7525_000106, N7525_000110, N7525_000714, N7525_003916, N7525_004431, N7525_004614, N7525_009501, N7525_010133.
L-Tryptophan => Indolepyruvate. L-Tryptophan + H2O + Oxygen <=> Indolepyruvate + Ammonia + Hydrogen peroxide (R00677, EC 1.4.3.2). Catalysed by L-amino-acid oxidase: N7525_009889, N7525_011303.
(Indol-3-yl)acetamide => Indole-3-acetate. (Indol-3-yl)acetamide + H2O <=> Indole-3-acetate + Ammonia (R03096, EC 3.5.1.4). Catalysed by amidase: N7525_001583, N7525_002070, N7525_003534, N7525_005980, N7525_006018, N7525_007572, N7525_008230, N7525_008437, N7525_008803, N7525_009499, N7525_010980.
3-Indoleacetonitrile => Indole-3-acetate. 3-Indoleacetonitrile + 2 H2O <=> Indole-3-acetate + Ammonia (R03093, EC 3.5.5.1). Catalysed by nitrilase: N7525_001266, N7525_004429, N7525_005534, N7525_006086.
L-Formylkynurenine => Formylanthranilate. L-Formylkynurenine + H2O <=> Formylanthranilate + L-Alanine (R03936, EC 3.7.1.3). Catalysed by kynureninase: N7525_005147.
L-Kynurenine => Anthranilate. L-Kynurenine + H2O <=> Anthranilate + L-Alanine (R00987, EC 3.7.1.3). Catalysed by kynureninase: N7525_005147.
L-Kynurenine => 4-(2-Aminophenyl)-2,4-dioxobutanoate. L-Kynurenine + 2-Oxoglutarate <=> 4-(2-Aminophenyl)-2,4-dioxobutanoate + L-Glutamate (R01956, EC 2.6.1.7). Catalysed by kynurenine aminotransferase: N7525_005592.
3-Hydroxy-L-kynurenine => 4-(2-Amino-3-hydroxyphenyl)-2,4-dioxobutanoate. 3-Hydroxy-L-kynurenine + 2-Oxoglutarate <=> 4-(2-Amino-3-hydroxyphenyl)-2,4-dioxobutanoate + L-Glutamate (R04171, EC 2.6.1.7). Catalysed by kynurenine aminotransferase: N7525_005592.
3-Hydroxykynurenamine => 4,8-Dihydroxyquinoline. 3-Hydroxykynurenamine + Oxygen <=> 4,8-Dihydroxyquinoline + Ammonia + Hydrogen peroxide (R04907, EC 1.4.3.4). Catalysed by monoamine oxidase: N7525_011347.
2-Oxoadipate => Glutaryl-CoA. 2-Oxoadipate + CoA + NAD+ <=> Glutaryl-CoA + CO2 + NADH + H+ (R01933, EC 1.2.1.-). Catalysed by dihydrolipoyl dehydrogenase: N7525_008904; 2-oxoglutarate dehydrogenase E2 component (dihydrolipoamide succinyltransferase): N7525_009285.
Glutaryl-CoA => Crotonoyl-CoA. Glutaryl-CoA + Electron-transferring flavoprotein <=> Crotonoyl-CoA + Reduced electron-transferring flavoprotein + CO2 (R02488, EC 1.3.8.6). Catalysed by glutaryl-CoA dehydrogenase: N7525_009222.
Crotonoyl-CoA => (S)-3-Hydroxybutanoyl-CoA. (S)-3-Hydroxybutanoyl-CoA <=> Crotonoyl-CoA + H2O (R03026, EC 4.2.1.17). Catalysed by enoyl-CoA hydratase: N7525_004246.
Acetoacetyl-CoA => Acetyl-CoA. 2 Acetyl-CoA <=> CoA + Acetoacetyl-CoA (R00238, EC 2.3.1.9). Catalysed by acetyl-CoA C-acetyltransferase: N7525_005248, N7525_006140.
5-Hydroxy-L-tryptophan => 5-Hydroxy-N-formylkynurenine. 5-Hydroxy-L-tryptophan + Oxygen <=> 5-Hydroxy-N-formylkynurenine (R02702, EC 1.13.11.52). Catalysed by indoleamine 2,3-dioxygenase: N7525_002475, N7525_005148, N7525_007796.
5-Hydroxykynurenine => 5-Hydroxykynurenamine. 5-Hydroxykynurenamine + CO2 <=> 5-Hydroxykynurenine (R04909, EC 4.1.1.28). Catalysed by aromatic-L-amino-acid/L-tryptophan decarboxylase: N7525_000023.
5-Hydroxykynurenamine => 4,6-Dihydroxyquinoline. 5-Hydroxykynurenamine + H2O + Oxygen <=> 4,6-Dihydroxyquinoline + Ammonia + Hydrogen peroxide + H2O (R04908, EC 1.4.3.4). Catalysed by monoamine oxidase: N7525_011347.
Serotonin => 5-Hydroxyindoleacetaldehyde. Serotonin + H2O + Oxygen <=> 5-Hydroxyindoleacetaldehyde + Ammonia + Hydrogen peroxide (R02908, EC 1.4.3.4). Catalysed by monoamine oxidase: N7525_011347.
5-Hydroxyindoleacetaldehyde => 5-Hydroxyindoleacetate. 5-Hydroxyindoleacetaldehyde + NAD+ + H2O <=> 5-Hydroxyindoleacetate + H+ + NADH (R04903, EC 1.2.1.3). Catalysed by aldehyde dehydrogenase (NAD+): N7525_000106, N7525_000110, N7525_000714, N7525_003916, N7525_004431, N7525_004614, N7525_009501, N7525_010133.
Serotonin => Formyl-5-hydroxykynurenamine. Serotonin + Oxygen <=> Formyl-5-hydroxykynurenamine (R02909, EC 1.13.11.52). Catalysed by indoleamine 2,3-dioxygenase: N7525_002475, N7525_005148, N7525_007796.
Melatonin => Formyl-N-acetyl-5-methoxykynurenamine. Melatonin + Oxygen <=> Formyl-N-acetyl-5-methoxykynurenamine (R03628, EC 1.13.11.52). Catalysed by indoleamine 2,3-dioxygenase: N7525_002475, N7525_005148, N7525_007796.
Melatonin => 6-Hydroxymelatonin. Melatonin + [Reduced NADPH---hemoprotein reductase] + Oxygen <=> 6-Hydroxymelatonin + [Oxidized NADPH---hemoprotein reductase] + H2O (R03629, EC 1.14.14.1). Catalysed by cytochrome P450 / NADPH-cytochrome P450 reductase: N7525_008867.
Tryptamine => Indole-3-acetaldehyde. Tryptamine + H2O + Oxygen <=> Indole-3-acetaldehyde + Ammonia + Hydrogen peroxide (R02173, EC 1.4.3.4). Catalysed by monoamine oxidase: N7525_011347.

Other genes on the map:
N7525_001399: uncharacterized protein [K00838; EC 2.6.1.57, 2.6.1.39, 2.6.1.27, 2.6.1.5]

The pathway described above: Tryptophan metabolism - Penicillium rubens
KEGG pathway pcs00380
Class: Metabolism > Amino acid metabolism
